Biotin biosynthesis in Methylocystis bryophila

Class: Cofactor biosynthesis. Proteins placed by automatic annotation (unreviewed entries).

Sub-pathway: 7,8-diaminononanoate from 8-amino-7-oxononanoate (SAM route)
Step 1 of 1: adenosylmethionine--8-amino-7-oxononanoate transaminase (EC 2.6.1.62). Genes: bioA (B1812_14720, A0A1W6MX15)
  (8S)-8-amino-7-oxononanoate + S-adenosyl-L-methionine = S-adenosyl-4-methylsulfanyl-2-oxobutanoate + (7R,8S)-7,8-diammoniononanoate [RHEA:16861]

Sub-pathway: biotin from 7,8-diaminononanoate
Step 1 of 2: dethiobiotin synthase (EC 6.3.3.3). Genes: bioD (B1812_14725, A0A1W6MX22)
  (7R,8S)-7,8-diammoniononanoate + CO2 + ATP = (4R,5S)-dethiobiotin + ADP + phosphate + 3 H(+) [RHEA:15805]
  (7R,8S)-8-amino-7-(carboxyamino)nonanoate + ATP = (4R,5S)-dethiobiotin + ADP + phosphate + H(+) [RHEA:63684]
Step 2 of 2: biotin synthase (EC 2.8.1.6). Genes: bioB (B1812_12600, A0A1W6MW96)
  (4R,5S)-dethiobiotin + (sulfur carrier)-SH + 2 reduced [2Fe-2S]-[ferredoxin] + 2 S-adenosyl-L-methionine = (sulfur carrier)-H + biotin + 2 5'-deoxyadenosine + 2 L-methionine + 2 oxidized [2Fe-2S]-[ferredoxin] [RHEA:22060]
